Regulon: Zosma4g02000 targets
Species: Zostera marina
Database: PlantRegMap
Method: promoter scan with the factor's binding motif, no further support

Genes with the motif in their promoter (116):
Zosma224g00360, Zosma28g01160, Zosma623g00060, Zosma40g00340, Zosma256g00160, Zosma53g00190, Zosma114g00020, Zosma152g00130, Zosma41g01060, Zosma312g00060, Zosma108g00370, Zosma84g00180, Zosma256g00170, Zosma1g01080, Zosma55g00520, Zosma65g00190, Zosma33g00140, Zosma256g00060, Zosma320g00030, Zosma57g00160, Zosma182g00280, Zosma10g01770, Zosma97g00800, Zosma246g00230, Zosma33g00050,
Zosma70g00680, Zosma55g00020, Zosma16g00010, Zosma24g00090, Zosma37g00570, Zosma194g00110, Zosma176g00190, Zosma281g00170, Zosma25g01060, Zosma64g00210, Zosma87g00330, Zosma41g00670, Zosma2g02130, Zosma87g00050, Zosma1g02230, Zosma197g00190, Zosma24g00470, Zosma90g00290, Zosma70g00670, Zosma2g00340, Zosma238g00030, Zosma91g00270, Zosma1g00550, Zosma19g00940, Zosma184g00160,
Zosma175g00100, Zosma41g01380, Zosma225g00200, Zosma313g00030, Zosma24g00250, Zosma240g00110, Zosma225g00070, Zosma20g00060, Zosma226g00210, Zosma542g00020, Zosma2g02620, Zosma39g00540, Zosma467g00020, Zosma288g00230, Zosma36g00260, Zosma28g00380, Zosma467g00030, Zosma207g00110, Zosma38g00110, Zosma178g00340, Zosma41g01390, Zosma27g00180, Zosma91g00830, Zosma118g00490, Zosma170g00070,
Zosma91g00260, Zosma56g00600, Zosma27g00300, Zosma57g00560, Zosma7g01910, Zosma26g00880, Zosma93g00740, Zosma166g00160, Zosma60g00350, Zosma28g01170, Zosma2g03590, Zosma294g00210, Zosma68g00770, Zosma6g01280, Zosma64g00200, Zosma13g00660, Zosma5g02700, Zosma338g00140, Zosma3g00440, Zosma294g00250, Zosma5g00430, Zosma23g01080, Zosma128g00100, Zosma174g00150, Zosma19g00980,
Zosma25g01480, Zosma299g00040, Zosma2g00550, Zosma56g00580, Zosma91g00040, Zosma563g00030, Zosma375g00190, Zosma1g02660, Zosma248g00420, Zosma474g00040, Zosma64g00530, Zosma221g00370, Zosma25g00240, Zosma60g00580, Zosma41g00270, Zosma108g00360
